Amino Acid Metabolism in Desulfovibrio ferrireducens DSM 16995
Subsystem of EMBL GEMs Desulfovibrio ferrireducens DSM 16995, a genome-scale metabolic model of Desulfovibrio ferrireducens DSM 16995. It holds 13 reactions and 11 genes.
The model file names no subsystems; reactions are grouped by the subsystem or pathway that their identifiers have in BiGG, VMH, KEGG or MetaCyc, so a group may be only a fragment of its pathway.

1. L-alanine dehydrogenase (ALAD_L), EC 1.4.1.1
   L-Alanine + H2O + NAD+ -> H+ + NADH + Ammonium + Pyruvate  (cytosol)
   Genes: WP_092158651.1

2. Citramalate synthase (CITMS)
   Acetyl-CoA + H2O + Pyruvate -> CoA + H+ + Citramalate  (cytosol)
   Genes: WP_092161500.1

3. Citramalate dehydratase (CITCIa)
   Citramalate <-> H2O + Citraconate  (cytosol)

4. 3-methylmalate hydratase (CITCIb), EC 4.2.1.35
   H2O + Citraconate <-> D-erythro-3-Methylmalate  (cytosol)

5. 3-methylmalate dehydrogenase (3MMD), EC 1.1.1
   NAD+ + D-erythro-3-Methylmalate -> H+ + NADH + 2-methyl-3-oxosuccinate  (cytosol)
   Genes: WP_092158945.1

6. 2-methyl-3-oxosuccinate decarboxylation (MOSDC), EC 4.1.1.3
   H+ + 2-methyl-3-oxosuccinate -> 2-Oxobutanoate + CO2  (cytosol)
   Genes: none (spontaneous)

7. Carboxyspermidine dehydrogenase (CSPMDDH), EC 1.5.1.43
   L-Aspartate 4-semialdehyde + H+ + NADPH + Putrescine -> H2O + NADP+ + Carboxyspermidine  (cytosol)
   Genes: WP_092162357.1

8. Carboxynorspermidine decarboxylase (CSPMDDC), EC 4.1.1.96
   H+ + Carboxyspermidine -> CO2 + Spermidine  (cytosol)
   Genes: WP_092162471.1

9. Phenylacetate-CoA ligase (hydroxyphenylacetate) (PACCOAL2), EC 6.2.1.-
   ATP + CoA + 4-Hydroxyphenylacetate -> AMP + Diphosphate + 4 Hydroxyphenylacetyl CoA C29H42N7O18P3S  (cytosol)
   Genes: WP_092157857.1 or WP_092162098.1 or WP_092163296.1

10. Phenylacetate-CoA ligase (indoleacetate) (PACCOAL3)
   ATP + CoA + Indole 3 acetate -> AMP + Diphosphate + S-2-(indol-3-yl)acetyl-CoA  (cytosol)
   Genes: WP_092157857.1 or WP_092162098.1 or WP_092163296.1

11. PUTA3, EC 1.2.1.88
   L-Glutamate 5-semialdehyde + H2O + NAD+ -> L-Glutamate + 2 H+ + NADH  (cytosol)
   Genes: WP_092159560.1

12. Ornithine transacetylase (ORNTAC), EC 2.3.1.35
   N2-Acetyl-L-ornithine + L-Glutamate <-> N-Acetyl-L-glutamate + Ornithine  (cytosol)
   Genes: WP_092157567.1 or WP_092161392.1

13. Phosphoserine:homoserine phosphotransferase (STPT1)
   L-Homoserine + O-Phospho-L-serine -> O-Phospho-L-homoserine + L-Serine  (cytosol)